Benzoate degradation in Corynebacterium mucifaciens
Subsystem of 57171.3 (emmamglass/ProbioticsAndWomensHealth), a genome-scale metabolic model of Corynebacterium mucifaciens. It holds 4 reactions and 5 genes.
The model file names no subsystems; reactions are grouped by the subsystem or pathway that their identifiers have in BiGG, VMH, KEGG or MetaCyc, so a group may be only a fragment of its pathway.
Identifiers like krs:EQG70_04350 are KEGG genes, often of other species, which seem to stand in for this genome's matching genes.

1. benzoate 1,2-dioxygenase (rxn03897_c), EC 1.14.12.10
   Benzoate + NADH + O2 + H+ -> cis-1,2-dihydroxybenzoate + NAD  (cytosol)
   Genes: krs:EQG70_04350

2. rxn03898 (rxn03898_c), EC 1.14.12.10
   NADPH + O2 + H+ + Benzoate -> NADP + cis-1,2-dihydroxybenzoate  (cytosol)
   Genes: krs:EQG70_04350

3. 2-Hydroxy-4-oxobutane-1,2,4-tricarboxylate 2,3-hydro-lyase (rxn03089_c), EC 4.2.1.83
   4-Carboxy-4-hydroxy-2-oxoadipate <-> 4-Oxalomesaconate + H2O  (cytosol)
   Genes: gct:GC56T3_2841 or tos:Theos_2227 or pdx:Psed_3700

4. 3-hydroxypimeloyl-CoA:NAD+ oxidoreductase (rxn03617_c), EC 1.1.1.259
   3-Hydroxypimelyl-CoA + NAD <-> 3-Ketopimelyl-CoA + NADH + H+  (cytosol)
   Genes: cbw:RR42_s3042